Secondary metabolism > terpenoids > mevalonate pathway
Ceratophyllum demersum, MapMan bin assignment (PLAZA 5.0)

Identifier: 9.1.1
Parent bin: Secondary metabolism > terpenoids
Child terms with annotated genes: Secondary metabolism > terpenoids > mevalonate pathway > acetyl-CoA C-acyltransferase (1); Secondary metabolism > terpenoids > mevalonate pathway > 3-hydroxy-3-methylglutaryl-CoA synthase (2); Secondary metabolism > terpenoids > mevalonate pathway > 3-hydroxy-3-methylglutaryl-CoA reductase (2); Secondary metabolism > terpenoids > mevalonate pathway > mevalonate kinase (1); Secondary metabolism > terpenoids > mevalonate pathway > phosphomevalonate kinase (1); Secondary metabolism > terpenoids > mevalonate pathway > mevalonate diphosphate decarboxylase (2); Secondary metabolism > terpenoids > mevalonate pathway > isopentenyl diphosphate isomerase (4)

Secondary metabolism > terpenoids > mevalonate pathway > acetyl-CoA C-acyltransferase (1):
- CDE04G3356

Secondary metabolism > terpenoids > mevalonate pathway > 3-hydroxy-3-methylglutaryl-CoA synthase (2):
- CDE02G4260
- CDE11G0889

Secondary metabolism > terpenoids > mevalonate pathway > 3-hydroxy-3-methylglutaryl-CoA reductase (2):
CDE06G2815 CDE07G1930

Secondary metabolism > terpenoids > mevalonate pathway > mevalonate kinase (1):
CDE02G3721

Secondary metabolism > terpenoids > mevalonate pathway > phosphomevalonate kinase (1):
- CDE03G0071

Secondary metabolism > terpenoids > mevalonate pathway > mevalonate diphosphate decarboxylase (2):
CDE04G3073, CDE04G2729

Secondary metabolism > terpenoids > mevalonate pathway > isopentenyl diphosphate isomerase (4):
CDE05G3592, CDE09G0057, CDE05G0693, CDE02G3521
